Murein Biosynthesis in Nitrospira moscoviensis NSP M 1
Subsystem of EMBL GEMs Nitrospira moscoviensis NSP M 1, a genome-scale metabolic model of Nitrospira moscoviensis NSP M 1. It holds 9 reactions and 5 genes.
The model file names no subsystems; reactions are grouped by the subsystem or pathway that their identifiers have in BiGG, VMH, KEGG or MetaCyc, so a group may be only a fragment of its pathway.

1. Murein D,D-carboxypeptidase (murein5p3p) (periplasm), EC 3.4.16.4
   H2O + Two linked disacharide pentapeptide and tripeptide murein units (uncrosslinked, middle of chain) -> D-Alanine + Two linked disacharide tetrapeptide and tripeptide murein units (uncrosslinked, middle of chain)  (periplasm)

2. Murein polymerizing transglycosylase
   2 Undecaprenyl-diphospho-N-acetylmuramoyl-(N-acetylglucosamine)-L-ala-D-glu-meso-2,6-diaminopimeloyl-D-ala-D-ala [cytosol] -> 2 H+ [cytosol] + 2 Undecaprenyl diphosphate [cytosol] + Two linked disacharide pentapeptide murein units (uncrosslinked, middle of chain) [periplasm]
   Genes: WP_053378454.1 or WP_053381334.1 or WP_053381516.1

3. Murein crosslinking transpeptidase 1A:(A2pm->D-ala) (periplasm)
   Two linked disacharide pentapeptide murein units (uncrosslinked, middle of chain) -> D-Alanine + Two disacharide linked murein units, pentapeptide crosslinked tetrapeptide (A2pm->D-ala) (middle of chain)  (periplasm)
   Genes: WP_053378662.1 or WP_053381334.1

4. Murein D,D-carboxypeptidase (murein5px4p) (periplasm), EC 3.4.16.4
   H2O + Two disacharide linked murein units, pentapeptide crosslinked tetrapeptide (A2pm->D-ala) (middle of chain) -> D-Alanine + Two disacharide linked murein units, tetrapeptide corsslinked tetrapeptide (A2pm->D-ala) (middle of chain)  (periplasm)

5. Murein crosslinking transpeptidase 1B:(A2pm->A2pm) (periplasm)
   Two linked disacharide pentapeptide murein units (uncrosslinked, middle of chain) -> D-Alanyl-D-alanine + Two disacharide linked murein units, pentapeptide corsslinked tripeptide (A2pm->A2pm) (middle of chain)  (periplasm)
   Genes: WP_053378662.1 or WP_053381334.1

6. Murein L,D-carboxypeptidase (murein5px3p) (periplasm), EC 3.4.17.13
   H2O + Two disacharide linked murein units, pentapeptide corsslinked tripeptide (A2pm->A2pm) (middle of chain) -> D-Alanyl-D-alanine + Two disacharide linked murein units, tripeptide crosslinked tripeptide (A2pm->A2pm) (middle of chain)  (periplasm)

7. Murein polymerizing transglycosylase 2 (three linked units)
   Undecaprenyl-diphospho-N-acetylmuramoyl-(N-acetylglucosamine)-L-ala-D-glu-meso-2,6-diaminopimeloyl-D-ala-D-ala [cytosol] + Two linked disacharide pentapeptide murein units (uncrosslinked, middle of chain) [periplasm] -> H+ [cytosol] + Undecaprenyl diphosphate [cytosol] + Three linked disacharide pentapeptide murein units (uncrosslinked, middle of chain) [periplasm]
   Genes: WP_053381334.1 or WP_053381769.1

8. Murein crosslinking transpeptidase 1A:(A2pm->D-ala) (periplasm)
   Three linked disacharide pentapeptide murein units (uncrosslinked, middle of chain) -> 2 D-Alanine + Three disacharide linked murein units (pentapeptide crosslinked tetrapeptide (A2pm->D-ala) tetrapeptide corsslinked tetrapeptide (A2pm->D-ala)) (middle of chain)  (periplasm)
   Genes: WP_053378662.1 or WP_053381334.1

9. Murein D,D-carboxypeptidase (murein5px4px4p) (periplasm), EC 3.4.16.4
   H2O + Three disacharide linked murein units (pentapeptide crosslinked tetrapeptide (A2pm->D-ala) tetrapeptide corsslinked tetrapeptide (A2pm->D-ala)) (middle of chain) -> D-Alanine + Three disacharide linked murein units (tetrapeptide crosslinked tetrapeptide (A2pm->D-ala) & tetrapeptide corsslinked tetrapeptide (A2pm->D-ala)) (middle of chain)  (periplasm)

Genes: WP_053378662.1, WP_053381334.1, WP_053378454.1, WP_053381516.1, WP_053381769.1